LPS core biosynthesis in Actibacterium mucosum KCTC 23349

Class: Bacterial outer membrane biogenesis. Proteins placed by automatic annotation (unreviewed entries).

Member: lipid IVA 3-deoxy-D-manno-octulosonic acid transferase (EC 2.4.99.12). Genes: ACMU_09525 (A0A037ZK39), ACMU_02805 (A0A037ZM11)
  lipid IVA (E. coli) + CMP-3-deoxy-beta-D-manno-octulosonate = alpha-Kdo-(2->6)-lipid IVA (E. coli) + CMP + H(+) [RHEA:28066]
